A KEGG organism pathway
Organism: Macrococcus sp. IME1552 (Prokaryotes > Bacteria > Bacilli > Macrococcus)
Derived from the reference map by orthology, which does not show that the pathway is active here.

## Interactions and regulation (reference wiring, genes placed by orthology)
Key: -> activation, -| inhibition, => induced expression, =| repressed expression, --- binding, -+- dissociation, ..> indirect effect, -/- lost interaction, ... state change.
BHM04_10915 [penP] -| beta-Lactam antibiotics
beta-Lactam antibiotics -| BHM04_05675 [pbpA]; BHM04_01850 [pbp1b]; BHM04_10105 [abcA]
beta-Lactam antibiotics -> BHM04_01575 [oppA] group (BHM04_01575 [oppA], BHM04_06400 [oppA], BHM04_06425 [oppA], BHM04_06420 [oppB], BHM04_06415 [oppC], BHM04_06410 [oppD], BHM04_06405 [oppF]) (indirect effect)
BHM04_01575 [oppA] group -> BHM04_02490 [nagZ] (indirect effect)

## Genes
BHM04_02490: hypothetical protein [K01207; EC 3.2.1.52]
BHM04_01575: peptide ABC transporter substrate-binding protein [K15580]
BHM04_06400: peptide ABC transporter substrate-binding protein [K15580]
BHM04_06425: peptide ABC transporter substrate-binding protein [K15580]
BHM04_06420: peptide ABC transporter permease [K15581]
BHM04_06415: peptide ABC transporter permease [K15582]
BHM04_06410: peptide ABC transporter ATP-binding protein [K15583]
BHM04_06405: peptide ABC transporter ATP-binding protein [K10823]
BHM04_10915: hypothetical protein [K17836; EC 3.5.2.6]
BHM04_10105: multidrug ABC transporter permease [K18104; EC 7.6.2.2]
BHM04_05675: penicillin-binding protein [K12552; EC 3.4.-.-]
BHM04_01850: hypothetical protein [K03693]

Name of this pathway: beta-Lactam resistance - Macrococcus sp. IME1552
KEGG pathway macr01501
Class: Human Diseases > Drug resistance: antimicrobial
